A KEGG organism pathway
Organism: Syngnathus scovelli (Gulf pipefish) (Eukaryotes > Animals > Fishes > other Teleostei)
Derived from the reference map by orthology, which does not show that the pathway is active here.

Genes
tyro3 (125980563): tyrosine-protein kinase receptor TYRO3 isoform X1 [K05116; EC 2.7.10.1]
phb1 (125983708): prohibitin 1 [K17080]

Name of this pathway: Virion - Flavivirus and Alphavirus - Syngnathus scovelli (Gulf pipefish)
KEGG pathway sscv03264
Class: Genetic Information Processing > Information processing in viruses
